# Cell cycle > cytokinesis > cell-plate formation > SNARE cell-plate vesicle fusion complex

Organism: Arabidopsis thaliana
Source: MapMan bin assignment (Mercator4 X4, Ensembl Plants 39)

Cell cycle > cytokinesis > cell-plate formation > SNARE cell-plate vesicle fusion complex > NPSN11 Qb-SNARE component (1):
- NPSN11 (Putative plant snare 11)

Cell cycle > cytokinesis > cell-plate formation > SNARE cell-plate vesicle fusion complex > SYP71 Qc-SNARE component (3):
- SYP71 (syntaxin of plants 71)
- SYP72 (syntaxin of plants 72)
- SYP73 (syntaxin of plants 73)

Cell cycle > cytokinesis > cell-plate formation > SNARE cell-plate vesicle fusion complex > VAMP721/VAMP722 R-SNARE component (4):
SAR1, VAMP721, VAMP723, VAMP726

Identifier: 13.4.2.2
Parent bin: Cell cycle > cytokinesis > cell-plate formation
Child terms with annotated genes: Cell cycle > cytokinesis > cell-plate formation > SNARE cell-plate vesicle fusion complex > NPSN11 Qb-SNARE component (1); Cell cycle > cytokinesis > cell-plate formation > SNARE cell-plate vesicle fusion complex > SYP71 Qc-SNARE component (3); Cell cycle > cytokinesis > cell-plate formation > SNARE cell-plate vesicle fusion complex > VAMP721/VAMP722 R-SNARE component (4)
